Pathway: Cytoskeleton in muscle cells - Miniopterus natalensis (Natal long-fingered bat)
KEGG pathway mna04820
Organism: Miniopterus natalensis (Natal long-fingered bat) (Eukaryotes > Animals > Mammals > Chiroptera)
Derived from the reference map by orthology, which does not show that the pathway is active here.
Class: Cellular Processes > Cell motility

Genes
  AMPD3 (107532292): AMP deaminase 3 [K01490; EC 3.5.4.6]
  AMPD1 (107545266): AMP deaminase 1 isoform X1 [K01490; EC 3.5.4.6]
  AMPD2 (107545339): AMP deaminase 2 [K01490; EC 3.5.4.6]
  ATP1A3 (107534181): sodium/potassium-transporting ATPase subunit alpha-3 isoform X1 [K01539; EC 7.2.2.13]
  ATP1A4 (107538456): sodium/potassium-transporting ATPase subunit alpha-4 [K01539; EC 7.2.2.13]
  ATP1A1 (107545330): sodium/potassium-transporting ATPase subunit alpha-1 [K01539; EC 7.2.2.13]
  ATP1B1 (107529056): sodium/potassium-transporting ATPase subunit beta-1 [K01540]
  107534499: sodium/potassium-transporting ATPase subunit beta [K01540]
  ATP1B3 (107534704): sodium/potassium-transporting ATPase subunit beta-3 [K01540]
  ATP1B4 (107537932): protein ATP1B4 isoform X1 [K01540]
  ATP1B2 (107544529): sodium/potassium-transporting ATPase subunit beta-2 [K01540]
  ENO3 (107528015): beta-enolase isoform X1 [K01689; EC 4.2.1.11]
  ENO1 (107538430): alpha-enolase [K01689; EC 4.2.1.11]
  ENO2 (107544063): gamma-enolase isoform X1 [K01689; EC 4.2.1.11]
  FMN2 (107524246): formin-2 [K02184]
  DAAM1 (107525911): disheveled-associated activator of morphogenesis 1 isoform X1 [K04512]
  DAAM2 (107545608): disheveled-associated activator of morphogenesis 2 isoform X1 [K04512]
  THBS4 (107535067): thrombospondin-4 [K04659]
  COMP (107535388): cartilage oligomeric matrix protein [K04659]
  THBS2 (107537025): thrombospondin-2 [K04659]
  THBS3 (107543851): thrombospondin-3 isoform X1 [K04659]
  DCN (107538917): decorin [K04660]
  LAMA2 (107530937): laminin subunit alpha-2 [K05637]
  LAMA1 (107535878): laminin subunit alpha-1 [K05637]
  ACTB (107537600): actin, cytoplasmic 1 [K05692]
  ACTG1 (107539076): actin, cytoplasmic 2 [K05692]
  VCL (107545822): vinculin isoform X1 [K05700]
  FN1 (107524737): fibronectin isoform X1 [K05717]
  ITGB1 (107525073): integrin beta-1 [K05719]
  MYL1 (107524729): myosin light chain 1/3, skeletal muscle isoform isoform X1 [K05738]
  DIAPH1 (107531488): protein diaphanous homolog 1 [K05740]
  DIAPH2 (107540140): protein diaphanous homolog 2 [K05741]
  DIAPH3 (107545203): protein diaphanous homolog 3 [K05745]
  TNNC1 (107534791): troponin C, slow skeletal and cardiac muscles isoform X1 [K05865]
  SPTAN1 (107543653): spectrin alpha chain, non-erythrocytic 1 [K06114]
  SPTBN4 (107534153): spectrin beta chain, non-erythrocytic 4 [K06115]
  SPTBN1 (107544293): spectrin beta chain, non-erythrocytic 1 isoform X1 [K06115]
  COL1A1 (107539184): collagen alpha-1(I) chain [K06236]
  COL1A2 (107541704): collagen alpha-2(I) chain [K06236]
  COL4A3 (107525529): collagen alpha-3(IV) chain [K06237]
  COL4A4 (107525530): collagen alpha-4(IV) chain [K06237]
  COL4A5 (107526032): collagen alpha-5(IV) chain isoform X1 [K06237]
  COL4A6 (107526046): collagen alpha-6(IV) chain [K06237]
  COL4A1 (107530382): collagen alpha-1(IV) chain [K06237]
  COL4A2 (107530384): collagen alpha-2(IV) chain [K06237]
  COL6A3 (107530028): collagen alpha-3(VI) chain isoform X1 [K06238]
  COL6A2 (107536231): collagen alpha-2(VI) chain isoform X1 [K06238]
  COL6A1 (107536232): collagen alpha-1(VI) chain [K06238]
  COL6A5 (107546062): collagen alpha-5(VI) chain [K06238]
  107546063: collagen alpha-4(VI) chain-like [K06238]
  COL6A6 (107546119): collagen alpha-6(VI) chain [K06238]
  AGRN (107544132): agrin [K06254]
  HSPG2 (107538321): basement membrane-specific heparan sulfate proteoglycan core protein [K06255]
  SDC1 (107546364): syndecan-1 [K06257]
  DAG1 (107529453): dystroglycan [K06265]
  TLN2 (107533761): talin-2 [K06271]
  TLN1 (107544935): talin-1 [K06271]
  ZYX (107523764): zyxin [K06273]
  ITGA2B (107528854): integrin alpha-IIb [K06476]
  ITGA1 (107526271): integrin alpha-1-like [K06480]
  ITGA2 (107527140): integrin alpha-2 [K06481]
  ITGA3 (107539175): integrin alpha-3 [K06482]
  ITGA4 (107546708): integrin alpha-4 [K06483]
  ITGA5 (107541067): integrin alpha-5 [K06484]
  ITGA6 (107530895): integrin alpha-6 isoform X1 [K06485]
  ITGAV (107536679): integrin alpha-V isoform X1 [K06487]
  ITGB3 (107530883): integrin beta-3 [K06493]
  ITGB4 (107536630): integrin beta-4 isoform X1 [K06525]
  ITGA7 (107538226): integrin alpha-7 isoform X1 [K06583]
  ITGA8 (107530252): integrin alpha-8 [K06584]
  ITGA10 (107529098): integrin alpha-10 isoform X1 [K06586]
  ITGA11 (107525841): integrin alpha-11 isoform X1 [K06587]
  ITGB5 (107527350): integrin beta-5 [K06588]
  ITGB6 (107523936): integrin beta-6 [K06589]
  ITGB7 (107528299): integrin beta-7 [K06590]
  ITGB8 (107540309): integrin beta-8 [K06591]
  VCAN (107535027): versican core protein isoform X1 [K06793]
  FBN1 (107535590): fibrillin-1 [K06825]
  NID2 (107525946): nidogen (entactin) [K06826]
  NID1 (107527188): nidogen (entactin) [K06826]
  DSG2 (107524190): desmoglein 2 [K07597]
  DSC2 (107524187): desmocollin-2 [K07601]
  VIM (107537252): vimentin [K07606]
  DES (107524828): desmin [K07610]
  LMNB2 (107534608): lamin-B2 isoform X1 [K07611]
  LMNB1 (107540851): lamin-B1 [K07611]
  BGN (107538820): biglycan [K08118]
  COL9A1 (107523880): collagen alpha-1(IX) chain isoform X1 [K08131]
  COL9A3 (107529178): collagen alpha-3(IX) chain isoform X1 [K08131]
  COL9A2 (107531189): collagen alpha-2(IX) chain isoform X1 [K08131]
  CAPN3 (107536546): calpain-3 isoform X1 [K08573; EC 3.4.22.54]
  ANK2 (107527852): ankyrin-2 [K09255]
  ANK3 (107543290): ankyrin-3 isoform X1 [K09259]
  TPM3 (107543812): tropomyosin alpha-3 chain isoform X1 [K09290]
  CSRP2 (107526824): cysteine and glycine-rich protein 2 [K09377]
  CSRP3 (107528552): cysteine and glycine-rich protein 3 isoform X1 [K09377]
  CSRP1 (107536017): cysteine and glycine-rich protein 1 [K09377]
  JUP (107538780): junction plakoglobin isoform X1 [K10056]
  MYL2 (107529566): myosin regulatory light chain 2, ventricular/cardiac muscle isoform [K10351]
  MYH11 (107524357): myosin-11 [K10352]
  MYH14 (107531785): myosin-14 [K10352]
  MYH10 (107544543): myosin-10 [K10352]
  MYH9 (107544784): myosin-9 [K10352]
  ACTA1 (107524226): actin, alpha skeletal muscle [K10354, K12314]
  CAPZA3 (107525347): F-actin-capping protein subunit alpha-3 [K10364]
  CAPZA2 (107528534): F-actin-capping protein subunit alpha-2 [K10364]
  107529932: LOW QUALITY PROTEIN: F-actin-capping protein subunit alpha-1-like [K10364]
  CAPZA1 (107545335): F-actin-capping protein subunit alpha-1 [K10364]
  107531451: LOW QUALITY PROTEIN: F-actin-capping protein subunit beta-like [K10365]
  CAPZB (107538399): F-actin-capping protein subunit beta [K10365]
  TMOD4 (107539152): tropomodulin-4 [K10370]
  TMOD1 (107544977): tropomodulin-1 isoform X1 [K10370]
  TMOD3 (107546426): tropomodulin-3 [K10370]
  TMOD2 (107546553): tropomodulin-2 [K10370]
  TNNI1 (107535975): troponin I, slow skeletal muscle [K10371]
  TNNT1 (107541309): troponin T, slow skeletal muscle [K10372]
  TPM1 (107533720): tropomyosin alpha-1 chain [K10373]
  TPM2 (107545025): tropomyosin beta chain isoform X1 [K10374]
  TPM4 (107534317): tropomyosin alpha-4 chain isoform X1 [K10375]
  DSP (107529112): desmoplakin [K10381]
  PLEC (107539948): plectin [K10388]
  TRIM54 (107534939): tripartite motif-containing protein 54 [K10653]
  TRIM55 (107532155): tripartite motif-containing protein 55 [K10654]
  TRIM63 (107539849): E3 ubiquitin-protein ligase TRIM63 isoform X1 [K10655; EC 2.3.2.27]
  TNNI2 (107539918): troponin I, fast skeletal muscle [K12043]
  TNNI3 (107541326): troponin I, cardiac muscle [K12044]
  107535978: troponin T, cardiac muscle-like [K12045]
  TNNT2 (107535979): troponin T, cardiac muscle [K12045]
  TNNT3 (107539922): troponin T, fast skeletal muscle isoform X1 [K12046]
  ACTC1 (107543021): actin, alpha cardiac muscle 1 [K12314]
  ACTG2 (107529268): actin, gamma-enteric smooth muscle [K12315]
  MYBPC1 (107545103): myosin-binding protein C, slow-type [K12557]
  MYBPC2 (107531865): myosin-binding protein C, fast-type [K12558]
  SGCD (107537584): delta-sarcoglycan [K12563]
  SGCG (107526943): gamma-sarcoglycan [K12564]
  SGCA (107539161): alpha-sarcoglycan [K12565]
  SGCB (107532587): beta-sarcoglycan [K12566]
  TTN (107535206): titin [K12567; EC 2.7.11.1]
  MYBPC3 (107530269): myosin-binding protein C, cardiac-type [K12568]
  EMD (107545549): emerin [K12569]
  LMNA (107543855): lamin [K12641]
  PKP2 (107528355): plakophilin 2 [K12642]
  MYL3 (107529383): myosin light chain 3 [K12749]
  MYL4 (107531022): myosin light chain 4 [K12750]
  MYL5 (107524124): LOW QUALITY PROTEIN: myosin light chain 5 [K12753]
  MYL7 (107542067): myosin regulatory light chain 2, atrial isoform [K12754]
  MYL9 (107542167): myosin regulatory light polypeptide 9 [K12755]
  107544330: myosin regulatory light polypeptide 9 [K12755]
  MYL11 (107541481): myosin regulatory light chain 2, skeletal muscle isoform [K12758]
  ELN (107526541): elastin [K14211]
  FHL1 (107539938): four and a half LIM domains protein 1 isoform X1 [K14365]
  FHL2 (107526882): four and a half LIM domains protein 2 [K14380]
  SDC2 (107526147): syndecan-2 [K16336]
  SDC3 (107540411): syndecan-3 [K16337]
  SDC4 (107530912): syndecan-4 isoform X1 [K16338]
  THBS1 (107543012): thrombospondin-1 isoform X1 [K16857]
  FBLN1 (107534830): fibulin-1 isoform X1 [K17307]
  FBLN2 (107539226): fibulin-2 isoform X1 [K17307]
  107531658: myosin-7-like [K17751]
  MYH6 (107531708): myosin-6 isoform X1 [K17751]
  NEB (107531629): nebulin [K18267]
  107535967: nesprin-1-like isoform X1 [K19326]
  SYNE2 (107545663): nesprin-2 [K19346]
  SUN2 (107531255): SUN domain-containing protein 1/2 [K19347]
  SUN1 (107537044): SUN domain-containing protein 1/2 [K19347]
  LBR (107543637): lamin-B receptor [K19532; EC 1.3.1.70]
  COL3A1 (107537956): collagen type III alpha [K19720]
  COL11A1 (107530687): collagen type V/XI/XXIV/XXVII, alpha [K19721]
  COL5A3 (107533229): collagen type V/XI/XXIV/XXVII, alpha [K19721]
  COL27A1 (107535450): collagen type V/XI/XXIV/XXVII, alpha [K19721]
  COL5A1 (107535537): collagen type V/XI/XXIV/XXVII, alpha [K19721]
  COL5A2 (107538040): collagen type V/XI/XXIV/XXVII, alpha [K19721]
  COL11A2 (107542668): collagen type V/XI/XXIV/XXVII, alpha [K19721]
  COL24A1 (107543186): collagen type V/XI/XXIV/XXVII, alpha [K19721]
  PDLIM7 (107529780): PDZ and LIM domain protein 5/6/7 [K19867]
  PDLIM5 (107531884): PDZ and LIM domain protein 5/6/7 [K19867]
  LDB3 (107538487): PDZ and LIM domain protein 5/6/7 [K19867]
  MYOT (107530115): myotilin [K19875]
  TCAP (107529011): telethonin [K19879]
  ACTN2 (107527191): alpha-actinin-2 [K21073]
  ACTN3 (107533562): alpha-actinin-3 [K21073]
  ANKRD1 (107543365): ankyrin repeat domain-containing protein 1 [K21433]
  ANKRD2 (107542551): ankyrin repeat domain-containing protein 2 [K21434]
  ANKRD23 (107542034): ankyrin repeat domain-containing protein 23 [K21438]
  SYNE3 (107528079): nesprin-3 [K21761]
  MYPN (107526049): myopalladin [K22028]
  LMOD3 (107524044): leiomodin-3 [K22030]
  LMOD1 (107535990): leiomodin-1 [K22030]
  LMOD2 (107537309): leiomodin-2 [K22030]
  SSPN (107525256): sarcospan isoform X1 [K22194]
  FBN2 (107540886): fibrillin 2/3 [K23342]
  PDLIM4 (107525051): PDZ and LIM domain protein 1/2/3/4 [K23353]
  PDLIM3 (107535750): PDZ and LIM domain protein 1/2/3/4 [K23353]
  PDLIM2 (107536090): PDZ and LIM domain protein 1/2/3/4 [K23353]
  PDLIM1 (107542663): PDZ and LIM domain protein 1/2/3/4 [K23353]
  SPTBN2 (107533592): spectrin beta chain, non-erythrocytic 2 [K23932]
  FMNL3 (107528253): formin-like protein 3 isoform X1 [K23957]
  FMNL1 (107528830): formin-like protein 1 [K23957]
  FMNL2 (107531707): formin-like protein 2 [K23957]
  INF2 (107542382): inverted formin-2-like [K23958]
  SNTA1 (107527801): alpha-1-syntrophin [K24063]
  SNTB2 (107527863): beta-2-syntrophin [K24064]
  SNTB1 (107533127): beta-1-syntrophin [K24064]
  SYNPO2 (107527835): synaptopodin-2 [K24066]
  MYH7B (107537184): myosin-7B [K24220]
  MYH13 (107544511): myosin-13 [K24220]
  107544521: myosin-1 isoform X1 [K24220]
  107544522: myosin-2 [K24220]
  107544524: myosin-4 [K24220]
  107544594: myosin-3 [K24220]
  107544598: myosin-8 [K24220]
  FHL3 (107541608): four and a half LIM domains protein 3 [K24414]
  NRAP (107536473): nebulin-related-anchoring protein [K24421]
  MYBPH (107536003): myosin-binding protein H [K24494]
  MYBPHL (107545313): myosin-binding protein H [K24494]
  MYOM1 (107535891): myomesin [K24495]
  MYOM3 (107539637): myomesin [K24495]
  MYOM2 (107541947): myomesin [K24495]
  MYOZ2 (107527840): myozenin-2 [K26050]
  MYOZ3 (107538028): myozenin-3 [K26050]
  MYOZ1 (107545804): myozenin-1 [K26050]
  DTNA (107524162): dystrobrevin alpha isoform X1 [K26998]
  SGCE (107541697): epsilon-sarcoglycan isoform X1 [K27061]
  SGCZ (107534043): zeta-sarcoglycan [K27062]
  XIRP2 (107523956): xin actin-binding repeat-containing protein [K27381]
  XIRP1 (107524339): xin actin-binding repeat-containing protein [K27381]
  CKM (107536770): creatine kinase M-type [K27382; EC 2.7.3.2]
  FLNC (107537382): filamin-C isoform X1 [K27393]
  TMEM43 (107534711): transmembrane protein 43 [K27488]
